A KEGG organism pathway
Organism: Ptychodera flava (Eukaryotes > Animals > other Deuterostomes > Hemichordates)
Projected from a reference pathway through KEGG orthologs, so not all of it need apply to this organism.

## Genes
* 139136557: basement membrane-specific heparan sulfate proteoglycan core protein-like isoform X1 [K06255]
* 139143239: epidermal growth factor receptor-like [K04361; EC 2.7.10.1]
* 139143243: epidermal growth factor receptor-like isoform X1 [K04361; EC 2.7.10.1]
* 139143274: epidermal growth factor receptor-like isoform X1 [K04361; EC 2.7.10.1]
* 139119207: scavenger receptor class B member 1-like isoform X1 [K13885]
* 139139191: CD63 antigen-like isoform X1 [K06508]
* 139117097: claudin-1-like [K06087]
* 139125342: lens fiber membrane intrinsic protein-like [K06087]
* 139125443: lens fiber membrane intrinsic protein-like [K06087]
* 139125792: claudin-11-like [K06087]
* 139125813: peripheral myelin protein 22-like [K06087]
* 139125823: claudin-10-like [K06087]
* 139125834: claudin-11-like [K06087]
* 139125947: claudin-11-like [K06087]
* 139125977: epithelial membrane protein 1-like [K06087]
* 139126009: claudin-11-like [K06087]
* 139137478: claudin-11-like [K06087]
* 139141408: peripheral myelin protein 22-like [K06087]
* 139142319: epithelial membrane protein 1-like [K06087]
* 139142322: uncharacterized protein [K06087]
* 139118221: CD9 antigen-like [K06460]
* 139119339: lysosome-associated membrane glycoprotein 1-like [K06528]
* 139119342: lysosome-associated membrane glycoprotein 1-like [K06528]
* 139125098: LOW QUALITY PROTEIN: programmed cell death 6-interacting protein-like [K12200]
* 139125101: LOW QUALITY PROTEIN: programmed cell death 6-interacting protein-like [K12200]
* 139147777: IST1 homolog isoform X1 [K19476]
* 139142837: charged multivesicular body protein 1b-like [K12197]
* 139142881: charged multivesicular body protein 1b-like [K12197]
* 139148308: charged multivesicular body protein 1a-like [K12197]
* 139117224: charged multivesicular body protein 4c-like [K12194]
* 139119848: charged multivesicular body protein 7-like [K15053]
* 139117482: vacuolar protein sorting-associated protein 4-like [K12196]
* 139147598: vacuolar protein sorting-associated protein 4-like [K12196]
* 139119858: leukocyte surface antigen CD53-like isoform X1 [K06497]
* 139143245: CD63 antigen-like [K06497]
* 139114654: caspase-3-like [K12183]
* 139114857: tumor susceptibility gene 101 protein-like [K12183]

Name of this pathway: Virion - Hepatitis viruses - Ptychodera flava
KEGG pathway pfll03272
Class: Genetic Information Processing > Information processing in viruses
